Pathway: Oxidative phosphorylation - Porphyrobacter sp. LM 6
KEGG pathway porl00190
Organism: Porphyrobacter sp. LM 6 (Prokaryotes > Bacteria > Alphaproteobacteria > Porphyrobacter)
Genes are placed on KEGG's reference pathway by orthology. The organism may not use every step.
Class: Metabolism > Energy metabolism

Reactions
Succinate + Quinone => Fumarate + Hydroquinone. Quinone + Succinate <=> Hydroquinone + Fumarate (R02164, EC 1.3.5.1). Catalysed by succinate dehydrogenase flavoprotein subunit: BG023_112114; succinate dehydrogenase iron-sulfur subunit: BG023_112051; succinate dehydrogenase cytochrome b subunit: BG023_112116; succinate dehydrogenase membrane anchor subunit: BG023_112115.
Ubiquinone + NADH + H+ => Ubiquinol + NAD+. Ubiquinone + NADH + H+ + 4 H+ <=> Ubiquinol + NAD+ + 4 H+ (R11945, EC 7.1.1.2). Catalysed by NADH-quinone oxidoreductase subunit A: BG023_112034; NADH-quinone oxidoreductase subunit B: BG023_112033; NADH-quinone oxidoreductase subunit C: BG023_112032; NADH-quinone oxidoreductase subunit D: BG023_112031; NADH-quinone oxidoreductase subunit E: BG023_112029; NADH-quinone oxidoreductase subunit F: BG023_112026; NADH-quinone oxidoreductase subunit G: BG023_112025; NADH-quinone oxidoreductase subunit H: BG023_112024; NADH-quinone oxidoreductase subunit I: BG023_112022; NADH-quinone oxidoreductase subunit J: BG023_112021; NADH-quinone oxidoreductase subunit K: BG023_112020; NADH-quinone oxidoreductase subunit L: BG023_112019; NADH-quinone oxidoreductase subunit M: BG023_112018; NADH-quinone oxidoreductase subunit N: BG023_112017.

Other genes on the map
BG023_111205: cytochrome c oxidase cbb3-type subunit 3 [K00406]
BG023_111206: cytochrome c oxidase cbb3-type subunit 4 [K00407]
BG023_111207: cytochrome c oxidase cbb3-type subunit 2 [K00405]
BG023_111208: cytochrome c oxidase cbb3-type subunit 1 [K00404; EC 7.1.1.9]
BG023_11140: inorganic pyrophosphatase [K01507; EC 3.6.1.1]
BG023_111454: cytochrome c oxidase subunit 2 [K02275; EC 7.1.1.9]
BG023_111455: cytochrome c oxidase subunit 1 [K02274; EC 7.1.1.9]
BG023_111456: protoheme IX farnesyltransferase [K02257; EC 2.5.1.141]
BG023_111458: cytochrome c oxidase assembly protein subunit 11 [K02258]
BG023_111459: cytochrome c oxidase subunit 3 [K02276; EC 7.1.1.9]
BG023_111528: NADH dehydrogenase [K03885; EC 1.6.5.9]
BG023_112187: F-type H+-transporting ATPase subunit b [K02109]
BG023_112188: F-type H+-transporting ATPase subunit b [K02109]
BG023_112189: ATP synthase F0 subcomplex [K02110]
BG023_112190: ATP synthase F0 subcomplex [K02108]
BG023_112412: ATP synthase F1 subcomplex delta subunit [K02113]
BG023_112413: ATP synthase F1 subcomplex alpha subunit [K02111; EC 7.1.2.2, 7.2.2.1]
BG023_112414: ATP synthase F1 subcomplex gamma subunit [K02115]
BG023_112415: F-type H+-transporting ATPase subunit beta [K02112; EC 7.1.2.2, 7.2.2.1]
BG023_112416: ATP synthase F1 subcomplex epsilon subunit [K02114]
BG023_112502: cytochrome bd-I ubiquinol oxidase subunit 2 apoprotein [K00426; EC 7.1.1.7]
BG023_112503: cytochrome bd-I ubiquinol oxidase subunit 1 apoprotein [K00425; EC 7.1.1.7]
BG023_11254: ubiquinol-cytochrome c reductase cytochrome c1 subunit [K00413]
BG023_11255: ubiquinol-cytochrome c reductase cytochrome b subunit [K00412]
BG023_11256: ubiquinol-cytochrome c reductase iron-sulfur subunit [K00411; EC 7.1.1.8]
BG023_112641: polyphosphate kinase [K00937; EC 2.7.4.1]
BG023_112712: cytochrome c [K08738]
BG023_11397: cytochrome c oxidase assembly protein subunit 15 [K02259; EC 1.17.99.9]
BG023_11587: transcriptional regulator [K22468; EC 2.7.4.34]
BG023_11818: cytochrome c [K08738]

Compounds on the reference map, across all species
H2O; ATP; NAD+; NADH; Oxygen; ADP; Orthophosphate; Diphosphate; Succinate; H+; Fumarate; Triphosphate

Modules complete in this genome
Cytochrome c oxidase, cbb3-type (M00156)
NADH:quinone oxidoreductase, prokaryotes (M00144)
Succinate dehydrogenase, prokaryotes (M00149)
Cytochrome bc1 complex respiratory unit (M00151)
Cytochrome c oxidase, prokaryotes (M00155)
F-type ATPase, prokaryotes and chloroplasts (M00157)
